RNA biosynthesis > transcriptional regulation > C2C2 transcription factor superfamily > GATA trancription factor families > transcription factor (A/B-GATA)
Physcomitrium patens, MapMan bin assignment (MapMan store resource 542)

Identifier: 15.5.1.3.1
Parent bin: RNA biosynthesis > transcriptional regulation > C2C2 transcription factor superfamily > GATA trancription factor families

Genes assigned to this bin (8):
- pp3c10_22480v3.1
- pp3c10_22600v3.1
- pp3c18_14800v3.1
- pp3c20_22630v3.1
- pp3c20_22670v3.1
- pp3c21_15110v3.1
- pp3c22_11040v3.1
- pp3c22_11080v3.1
